AGORA2 Roseburia inulinivorans ERR1203941: Fatty acid synthesis
Organism: Roseburia inulinivorans ERR1203941
105 reactions and 8 genes.

1. 10-methyl-undecanoyl-ACPmalonyl-[acyl-carrier-protein] C-acyltransferase (decarboxylating) (3OAS10M11), EC 2.3.1.41
   10-methyl-undecanoyl-ACP + H+ + Malonyl-[acyl-carrier protein] → 12-methyl-3-oxo-tridecanoyl-ACP + acyl carrier protein + CO2  (cytosol)
   Genes: ERR1203941.contigs.RAST.CDS.242 and ERR1203941.contigs.RAST.CDS.245
   MetaNetX MNXR47572

2. 12-methyl-3-oxo-tridecanoyl-ACPNADP+ oxidoreductase (3OAR12M13), EC 1.1.1.100
   12-methyl-3-oxo-tridecanoyl-ACP + H+ + NADPH ⇌ 12-methyl-3-hydroxy-tridecanoyl-ACP + NADP+  (cytosol)
   Genes: ERR1203941.contigs.RAST.CDS.96 or ERR1203941.contigs.RAST.CDS.32 or ERR1203941.contigs.RAST.CDS.241 or ERR1203941.contigs.RAST.CDS.74
   MetaNetX MNXR27700

3. 12-methyl-tridecanoyl-ACPmalonyl-[acyl-carrier-protein] C-acyltransferase (decarboxylating) (3OAS12M13), EC 2.3.1.41
   12-methyl-tridecanoyl-ACP + H+ + Malonyl-[acyl-carrier protein] → 14-methyl-3-oxo-pentadecanoyl-ACP + acyl carrier protein + CO2  (cytosol)
   Genes: ERR1203941.contigs.RAST.CDS.245 and ERR1203941.contigs.RAST.CDS.242
   MetaNetX MNXR47573

4. 14-methyl-3-oxo-pentadecanoyl-ACPNADP+ oxidoreductase (3OAR14M15), EC 1.1.1.100
   14-methyl-3-oxo-pentadecanoyl-ACP + H+ + NADPH ⇌ 14-methyl-3-hydroxy-pentadecanoyl-ACP + NADP+  (cytosol)
   Genes: ERR1203941.contigs.RAST.CDS.96 or ERR1203941.contigs.RAST.CDS.32 or ERR1203941.contigs.RAST.CDS.241 or ERR1203941.contigs.RAST.CDS.74
   MetaNetX MNXR27704

5. 2-methylpropionyl-ACPmalonyl-[acyl-carrier-protein] C-acyltransferase (decarboxylating) (3OAS2M3), EC 2.3.1.41
   2-methylpropionyl-ACP,isobutyryl-ACP + H+ + Malonyl-[acyl-carrier protein] → 4-methyl-3-oxo-pentanoyl-ACP + acyl carrier protein + CO2  (cytosol)
   Genes: ERR1203941.contigs.RAST.CDS.242 and ERR1203941.contigs.RAST.CDS.245
   MetaNetX MNXR47568

6. 4-methyl-3-oxo-pentanoyl-ACPNADP+ oxidoreductase (3OAR4M5), EC 1.1.1.100
   4-methyl-3-oxo-pentanoyl-ACP + H+ + NADPH ⇌ 4-methyl-3-hydroxy-pentanoyl-ACP + NADP+  (cytosol)
   Genes: ERR1203941.contigs.RAST.CDS.74 or ERR1203941.contigs.RAST.CDS.241 or ERR1203941.contigs.RAST.CDS.32 or ERR1203941.contigs.RAST.CDS.96
   MetaNetX MNXR27684

7. 3-methylbutanoyl-ACPmalonyl-[acyl-carrier-protein] C-acyltransferase (decarboxylating) (3OAS3M4), EC 2.3.1.41
   3-methylbutanoyl-ACP,isovaleryl-ACP + H+ + Malonyl-[acyl-carrier protein] → 5-methyl-3-oxo-hexanoyl-ACP + acyl carrier protein + CO2  (cytosol)
   Genes: ERR1203941.contigs.RAST.CDS.245 and ERR1203941.contigs.RAST.CDS.242
   MetaNetX MNXR47561

8. 5-methyl-3-oxo-hexanoyl-ACPNADP+ oxidoreductase (3OAR5M6), EC 1.1.1.100
   5-methyl-3-oxo-hexanoyl-ACP + H+ + NADPH ⇌ 5-methyl-3-hydroxy-hexanoyl-ACP + NADP+  (cytosol)
   Genes: ERR1203941.contigs.RAST.CDS.241 or ERR1203941.contigs.RAST.CDS.74 or ERR1203941.contigs.RAST.CDS.96 or ERR1203941.contigs.RAST.CDS.32
   MetaNetX MNXR27659

9. 5-methyl-3-hydroxy-hexanoyl-ACP hydro-lyase (3HAD5M6), EC 4.2.1.59
   5-methyl-3-hydroxy-hexanoyl-ACP → 5-methyl-trans-hex-2-enoyl-ACP + H2O  (cytosol)
   MetaNetX MNXR27660

10. 5mthex2eACP[c][e]:nad[c]P+ oxidoreductase (A-specific) (EAR5M6), EC 1.3.1.10
   5-methyl-trans-hex-2-enoyl-ACP + H+ + NADPH → 5-methyl-hexanoyl-ACP + NADP+  (cytosol)
   MetaNetX MNXR27661

11. 5-methyl-hexanoyl-ACPmalonyl-[acyl-carrier-protein] C-acyltransferase (decarboxylating) (3OAS5M6), EC 2.3.1.41
   5-methyl-hexanoyl-ACP + H+ + Malonyl-[acyl-carrier protein] → 7-methyl-3-oxo-octanoyl-ACP + acyl carrier protein + CO2  (cytosol)
   Genes: ERR1203941.contigs.RAST.CDS.242 and ERR1203941.contigs.RAST.CDS.245
   MetaNetX MNXR47562

12. 7-methyl-3-oxo-octanoyl-ACPNADP+ oxidoreductase (3OAR7M8), EC 1.1.1.100
   7-methyl-3-oxo-octanoyl-ACP + H+ + NADPH ⇌ 7-methyl-3-hydroxy-octanoyl-ACP + NADP+  (cytosol)
   Genes: ERR1203941.contigs.RAST.CDS.74 or ERR1203941.contigs.RAST.CDS.241 or ERR1203941.contigs.RAST.CDS.32 or ERR1203941.contigs.RAST.CDS.96
   MetaNetX MNXR27663

13. 7-methyl-3-hydroxy-octanoyl-ACP hydro-lyase (3HAD7M8), EC 4.2.1.59
   7-methyl-3-hydroxy-octanoyl-ACP → 7-methyl-trans-oct-2-enoyl-ACP + H2O  (cytosol)
   MetaNetX MNXR27664

14. 7mtoct2eACP[c][e]:nad[c]P+ oxidoreductase (A-specific) (EAR7M8), EC 1.3.1.10
   7-methyl-trans-oct-2-enoyl-ACP + H+ + NADPH → 7-methyl-octanoyl-ACP + NADP+  (cytosol)
   MetaNetX MNXR27665

15. 7-methyl-octanoyl-ACPmalonyl-[acyl-carrier-protein] C-acyltransferase (decarboxylating) (3OAS7M8), EC 2.3.1.41
   7-methyl-octanoyl-ACP + H+ + Malonyl-[acyl-carrier protein] → 9-methyl-3-oxo-decanoyl-ACP + acyl carrier protein + CO2  (cytosol)
   Genes: ERR1203941.contigs.RAST.CDS.242 and ERR1203941.contigs.RAST.CDS.245
   MetaNetX MNXR47563

16. 9-methyl-3-oxo-decanoyl-ACPNADP+ oxidoreductase (3OAR9M10), EC 1.1.1.100
   9-methyl-3-oxo-decanoyl-ACP + H+ + NADPH ⇌ 9-methyl-3-hydroxy-decanoyl-ACP + NADP+  (cytosol)
   Genes: ERR1203941.contigs.RAST.CDS.241 or ERR1203941.contigs.RAST.CDS.74 or ERR1203941.contigs.RAST.CDS.96 or ERR1203941.contigs.RAST.CDS.32
   MetaNetX MNXR27667

17. 9-methyl-3-hydroxy-decanoyl-ACP hydro-lyase (3HAD9M10), EC 4.2.1.59
   9-methyl-3-hydroxy-decanoyl-ACP → 9-methyl-trans-dec-2-enoyl-ACP + H2O  (cytosol)
   MetaNetX MNXR27668

18. 9-methyl-trans-dec-2-enoyl-ACPNAD+ oxidoreductase (A-specific) (EAR9M10x), EC 1.3.1.9
   9-methyl-trans-dec-2-enoyl-ACP + H+ + NADH → 9-methyl-decanoyl-ACP + NAD+  (cytosol)
   MetaNetX MNXR27715

19. 9-methyl-decanoyl-ACPmalonyl-[acyl-carrier-protein] C-acyltransferase (decarboxylating) (3OAS9M10), EC 2.3.1.41
   9-methyl-decanoyl-ACP + H+ + Malonyl-[acyl-carrier protein] → 11-methyl-3-oxo-dodecanoyl-ACP + acyl carrier protein + CO2  (cytosol)
   Genes: ERR1203941.contigs.RAST.CDS.245 and ERR1203941.contigs.RAST.CDS.242
   MetaNetX MNXR47564

20. 11-methyl-3-oxo-dodecanoyl-ACPNADP+ oxidoreductase (3OAR11M12), EC 1.1.1.100
   11-methyl-3-oxo-dodecanoyl-ACP + H+ + NADPH ⇌ 11-methyl-3-hydroxy-dodecanoyl-ACP + NADP+  (cytosol)
   Genes: ERR1203941.contigs.RAST.CDS.96 or ERR1203941.contigs.RAST.CDS.32 or ERR1203941.contigs.RAST.CDS.241 or ERR1203941.contigs.RAST.CDS.74
   MetaNetX MNXR27671

21. 11-methyl-3-hydroxy-dodecanoyl-ACP hydro-lyase (3HAD11M12), EC 4.2.1.59
   11-methyl-3-hydroxy-dodecanoyl-ACP → 11-methyl-trans-dodec-2-enoyl-ACP + H2O  (cytosol)
   MetaNetX MNXR27672

22. 11-methyl-trans-dodec-2-enoyl-ACPNAD+ oxidoreductase (A-specific) (EAR11M12x), EC 1.3.1.9
   11-methyl-trans-dodec-2-enoyl-ACP + H+ + NADH → 11-methyl-dodecanoyl-ACP + NAD+  (cytosol)
   MetaNetX MNXR27716

23. 11-methyl-dodecanoyl-ACPmalonyl-[acyl-carrier-protein] C-acyltransferase (decarboxylating) (3OAS11M12), EC 2.3.1.41
   11-methyl-dodecanoyl-ACP + H+ + Malonyl-[acyl-carrier protein] → 13-methyl-3-oxo-tetra-decanoyl-ACP + acyl carrier protein + CO2  (cytosol)
   Genes: ERR1203941.contigs.RAST.CDS.242 and ERR1203941.contigs.RAST.CDS.245
   MetaNetX MNXR47565

24. 13-methyl-3-oxo-tetra-decanoyl-ACPNADP+ oxidoreductase (3OAR13M14), EC 1.1.1.100
   13-methyl-3-oxo-tetra-decanoyl-ACP + H+ + NADPH ⇌ 13-methyl-3-hydroxy-tetra-decanoyl-ACP + NADP+  (cytosol)
   Genes: ERR1203941.contigs.RAST.CDS.241 or ERR1203941.contigs.RAST.CDS.74 or ERR1203941.contigs.RAST.CDS.96 or ERR1203941.contigs.RAST.CDS.32
   MetaNetX MNXR27675

25. 13-methyl-3-hydroxy-tetra-decanoyl-ACP hydro-lyase (3HAD13M14), EC 4.2.1.59
   13-methyl-3-hydroxy-tetra-decanoyl-ACP → 13-methyl-trans-tetra-dec-2-enoyl-ACP + H2O  (cytosol)
   MetaNetX MNXR27676

26. 13-methyl-trans-tetra-dec-2-enoyl-ACPNAD+ oxidoreductase (A-specific) (EAR13M14x), EC 1.3.1.9
   13-methyl-trans-tetra-dec-2-enoyl-ACP + H+ + NADH → 13-methyl-tetra-decanoyl-ACP + NAD+  (cytosol)
   MetaNetX MNXR27717

27. 13-methyl-tetra-decanoyl-ACPmalonyl-[acyl-carrier-protein] C-acyltransferase (decarboxylating) (3OAS13M14), EC 2.3.1.41
   13-methyl-tetra-decanoyl-ACP + H+ + Malonyl-[acyl-carrier protein] → 15-methyl-3-oxo-hexa-decanoyl-ACP + acyl carrier protein + CO2  (cytosol)
   Genes: ERR1203941.contigs.RAST.CDS.245 and ERR1203941.contigs.RAST.CDS.242
   MetaNetX MNXR47566

28. 15-methyl-3-oxo-hexa-decanoyl-ACPNADP+ oxidoreductase (3OAR15M16), EC 1.1.1.100
   15-methyl-3-oxo-hexa-decanoyl-ACP + H+ + NADPH ⇌ 15-methyl-3-hydroxy-hexa-decanoyl-ACP + NADP+  (cytosol)
   Genes: ERR1203941.contigs.RAST.CDS.96 or ERR1203941.contigs.RAST.CDS.32 or ERR1203941.contigs.RAST.CDS.241 or ERR1203941.contigs.RAST.CDS.74
   MetaNetX MNXR27679

29. 15-methyl-3-hydroxy-hexa-decanoyl-ACP hydro-lyase (3HAD15M16), EC 4.2.1.59
   15-methyl-3-hydroxy-hexa-decanoyl-ACP → 15-methyl-trans-hexa-dec-2-enoyl-ACP + H2O  (cytosol)
   MetaNetX MNXR27680

30. 15mtpalm2eACP[c][e]:nad[c]P+ oxidoreductase (A-specific) (EAR15M16), EC 1.3.1.10
   15-methyl-trans-hexa-dec-2-enoyl-ACP + H+ + NADPH → 15-methyl-hexa-decanoyl-ACP + NADP+  (cytosol)
   MetaNetX MNXR27681

31. 4-methyl-3-oxo-hexanoyl-ACPmalonyl-[acyl-carrier-protein] C-acyltransferase (decarboxylating) (3OAS4M3O6), EC 2.3.1.41
   2-methylbutanoyl-ACP,2-methylbutyryl-ACP + H+ + Malonyl-[acyl-carrier protein] → 4-methyl-3-oxo-hexanoyl-ACP + acyl carrier protein + CO2  (cytosol)
   Genes: ERR1203941.contigs.RAST.CDS.245 and ERR1203941.contigs.RAST.CDS.242
   MetaNetX MNXR47554

32. 4-methyl-3-oxo-hexanoyl-ACPNADP+ oxidoreductase (3OAR4M6), EC 1.1.1.100
   4-methyl-3-oxo-hexanoyl-ACP + H+ + NADPH ⇌ 4-methyl-3-hydroxy-hexanoyl-ACP + NADP+  (cytosol)
   Genes: ERR1203941.contigs.RAST.CDS.96 or ERR1203941.contigs.RAST.CDS.32 or ERR1203941.contigs.RAST.CDS.241 or ERR1203941.contigs.RAST.CDS.74
   MetaNetX MNXR27634

33. 4-methyl-3-hydroxy-hexanoyl-ACP hydro-lyase (3HAD4M6), EC 4.2.1.59
   4-methyl-3-hydroxy-hexanoyl-ACP → 4-methyl-trans-hex-2-enoyl-ACP + H2O  (cytosol)
   MetaNetX MNXR27635

34. 4-methyl-trans-hex-2-enoyl-ACPNAD+ oxidoreductase (A-specific) (EAR4M6x), EC 1.3.1.9
   4-methyl-trans-hex-2-enoyl-ACP + H+ + NADH → 4-methyl-hexanoyl-ACP + NAD+  (cytosol)
   MetaNetX MNXR27707

35. 4-methyl-hexanoyl-ACPmalonyl-[acyl-carrier-protein] C-acyltransferase (decarboxylating) (3OAS4M6), EC 2.3.1.41
   4-methyl-hexanoyl-ACP + H+ + Malonyl-[acyl-carrier protein] → 6-methyl-3-oxo-octanoyl-ACP + acyl carrier protein + CO2  (cytosol)
   Genes: ERR1203941.contigs.RAST.CDS.245 and ERR1203941.contigs.RAST.CDS.242
   MetaNetX MNXR47555

36. 6-methyl-3-oxo-octanoyl-ACPNADP+ oxidoreductase (3OAR6M8), EC 1.1.1.100
   6-methyl-3-oxo-octanoyl-ACP + H+ + NADPH ⇌ 6-methyl-3-hydroxy-octanoyl-ACP + NADP+  (cytosol)
   Genes: ERR1203941.contigs.RAST.CDS.74 or ERR1203941.contigs.RAST.CDS.241 or ERR1203941.contigs.RAST.CDS.32 or ERR1203941.contigs.RAST.CDS.96
   MetaNetX MNXR27638

37. 6-methyl-3-hydroxy-octanoyl-ACP hydro-lyase (3HAD6M8), EC 4.2.1.59
   6-methyl-3-hydroxy-octanoyl-ACP → 6-methyl-trans-oct-2-enoyl-ACP + H2O  (cytosol)
   MetaNetX MNXR27639

38. 6mtoct2eACP[c][e]:nad[c]P+ oxidoreductase (A-specific) (EAR6M8), EC 1.3.1.10
   6-methyl-trans-oct-2-enoyl-ACP + H+ + NADPH → 6-methyl-octanoyl-ACP + NADP+  (cytosol)
   MetaNetX MNXR27640

39. 6-methyl-octanoyl-ACPmalonyl-[acyl-carrier-protein] C-acyltransferase (decarboxylating) (3OAS6M8), EC 2.3.1.41
   6-methyl-octanoyl-ACP + H+ + Malonyl-[acyl-carrier protein] → 8-methyl-3-oxo-decanoyl-ACP + acyl carrier protein + CO2  (cytosol)
   Genes: ERR1203941.contigs.RAST.CDS.245 and ERR1203941.contigs.RAST.CDS.242
   MetaNetX MNXR47556

40. 8-methyl-3-oxo-decanoyl-ACPNADP+ oxidoreductase (3OAR8M10), EC 1.1.1.100
   8-methyl-3-oxo-decanoyl-ACP + H+ + NADPH ⇌ 8-methyl-3-hydroxy-decanoyl-ACP + NADP+  (cytosol)
   Genes: ERR1203941.contigs.RAST.CDS.96 or ERR1203941.contigs.RAST.CDS.32 or ERR1203941.contigs.RAST.CDS.241 or ERR1203941.contigs.RAST.CDS.74
   MetaNetX MNXR27642

41. 8-methyl-3-hydroxy-decanoyl-ACP hydro-lyase (3HAD8M10), EC 4.2.1.59
   8-methyl-3-hydroxy-decanoyl-ACP → 8-methyl-trans-dec-2-enoyl-ACP + H2O  (cytosol)
   MetaNetX MNXR27643

42. 8-methyl-trans-dec-2-enoyl-ACPNAD+ oxidoreductase (A-specific) (EAR8M10x), EC 1.3.1.9
   8-methyl-trans-dec-2-enoyl-ACP + H+ + NADH → 8-methyl-decanoyl-ACP + NAD+  (cytosol)
   MetaNetX MNXR27709

43. 8-methyl-decanoyl-ACPmalonyl-[acyl-carrier-protein] C-acyltransferase (decarboxylating) (3OAS8M10), EC 2.3.1.41
   8-methyl-decanoyl-ACP + H+ + Malonyl-[acyl-carrier protein] → 10-methyl-3-oxo-dodecanoyl-ACP + acyl carrier protein + CO2  (cytosol)
   Genes: ERR1203941.contigs.RAST.CDS.245 and ERR1203941.contigs.RAST.CDS.242
   MetaNetX MNXR47557

44. 10-methyl-3-oxo-dodecanoyl-ACPNADP+ oxidoreductase (3OAR10M12), EC 1.1.1.100
   10-methyl-3-oxo-dodecanoyl-ACP + H+ + NADPH ⇌ 10-methyl-3-hydroxy-dodecanoyl-ACP + NADP+  (cytosol)
   Genes: ERR1203941.contigs.RAST.CDS.96 or ERR1203941.contigs.RAST.CDS.32 or ERR1203941.contigs.RAST.CDS.241 or ERR1203941.contigs.RAST.CDS.74
   MetaNetX MNXR27646

45. 10-methyl-3-hydroxy-dodecanoyl-ACP hydro-lyase (3HAD10M12), EC 4.2.1.59
   10-methyl-3-hydroxy-dodecanoyl-ACP → 10-methyl-trans-dodec-2-enoyl-ACP + H2O  (cytosol)
   MetaNetX MNXR27647

46. 10mtddec2eACP[c][e]:nad[c]P+ oxidoreductase (A-specific) (EAR10M12), EC 1.3.1.10
   10-methyl-trans-dodec-2-enoyl-ACP + H+ + NADPH → 10-methyl-dodecanoyl-ACP + NADP+  (cytosol)
   MetaNetX MNXR27648

47. 10-methyl-dodecanoyl-ACPmalonyl-[acyl-carrier-protein] C-acyltransferase (decarboxylating) (3OAS10M12), EC 2.3.1.41
   10-methyl-dodecanoyl-ACP + H+ + Malonyl-[acyl-carrier protein] → 12-methyl-3-oxo-tetra-decanoyl-ACP + acyl carrier protein + CO2  (cytosol)
   Genes: ERR1203941.contigs.RAST.CDS.242 and ERR1203941.contigs.RAST.CDS.245
   MetaNetX MNXR47558

48. 12-methyl-3-oxo-tetra-decanoyl-ACPNADP+ oxidoreductase (3OAR12M14), EC 1.1.1.100
   12-methyl-3-oxo-tetra-decanoyl-ACP + H+ + NADPH ⇌ 12-methyl-3-hydroxy-tetra-decanoyl-ACP + NADP+  (cytosol)
   Genes: ERR1203941.contigs.RAST.CDS.241 or ERR1203941.contigs.RAST.CDS.74 or ERR1203941.contigs.RAST.CDS.96 or ERR1203941.contigs.RAST.CDS.32
   MetaNetX MNXR27650

49. 12-methyl-3-hydroxy-tetra-decanoyl-ACP hydro-lyase (3HAD12M14), EC 4.2.1.59
   12-methyl-3-hydroxy-tetra-decanoyl-ACP → 12-methyl-trans-tetra-dec-2-enoyl-ACP + H2O  (cytosol)
   MetaNetX MNXR27651

50. 12-methyl-trans-tetra-dec-2-enoyl-ACPNAD+ oxidoreductase (A-specific) (EAR12M14x), EC 1.3.1.9
   12-methyl-trans-tetra-dec-2-enoyl-ACP + H+ + NADH → 12-methyl-tetra-decanoyl-ACP + NAD+  (cytosol)
   MetaNetX MNXR27711

51. 12-methyl-tetra-decanoyl-ACPmalonyl-[acyl-carrier-protein] C-acyltransferase (decarboxylating) (3OAS12M14), EC 2.3.1.41
   12-methyl-tetra-decanoyl-ACP + H+ + Malonyl-[acyl-carrier protein] → 14-methyl-3-oxo-hexa-decanoyl-ACP + acyl carrier protein + CO2  (cytosol)
   Genes: ERR1203941.contigs.RAST.CDS.242 and ERR1203941.contigs.RAST.CDS.245
   MetaNetX MNXR47559

52. 14-methyl-3-oxo-hexa-decanoyl-ACPNADP+ oxidoreductase (3OAR14M16), EC 1.1.1.100
   14-methyl-3-oxo-hexa-decanoyl-ACP + H+ + NADPH ⇌ 14-methyl-3-hydroxy-hexa-decanoyl-ACP + NADP+  (cytosol)
   Genes: ERR1203941.contigs.RAST.CDS.241 or ERR1203941.contigs.RAST.CDS.74 or ERR1203941.contigs.RAST.CDS.96 or ERR1203941.contigs.RAST.CDS.32
   MetaNetX MNXR27654

53. 14-methyl-3-hydroxy-hexa-decanoyl-ACP hydro-lyase (3HAD14M16), EC 4.2.1.59
   14-methyl-3-hydroxy-hexa-decanoyl-ACP → 14-methyl-trans-hexa-dec-2-enoyl-ACP + H2O  (cytosol)
   MetaNetX MNXR27655

54. 14mtpalm2eACP[c][e]:nad[c]P+ oxidoreductase (A-specific) (EAR14M16), EC 1.3.1.10
   14-methyl-trans-hexa-dec-2-enoyl-ACP + H+ + NADPH → 14-methyl-hexa-decanoyl-ACP + NADP+  (cytosol)
   MetaNetX MNXR27656

55. 4-methyl-pentanoyl-ACPmalonyl-[acyl-carrier-protein] C-acyltransferase (decarboxylating) (3OAS4M5), EC 2.3.1.41
   4-methyl-pentanoyl-ACP + H+ + Malonyl-[acyl-carrier protein] → 6-methyl-3-oxo-heptanoyl-ACP + acyl carrier protein + CO2  (cytosol)
   Genes: ERR1203941.contigs.RAST.CDS.242 and ERR1203941.contigs.RAST.CDS.245
   MetaNetX MNXR47569

56. 6-methyl-3-oxo-heptanoyl-ACPNADP+ oxidoreductase (3OAR6M7), EC 1.1.1.100
   6-methyl-3-oxo-heptanoyl-ACP + H+ + NADPH ⇌ 6-methyl-3-hydroxy-heptanoyl-ACP + NADP+  (cytosol)
   Genes: ERR1203941.contigs.RAST.CDS.96 or ERR1203941.contigs.RAST.CDS.32 or ERR1203941.contigs.RAST.CDS.241 or ERR1203941.contigs.RAST.CDS.74
   MetaNetX MNXR27688

57. 6-methyl-heptanoyl-ACPmalonyl-[acyl-carrier-protein] C-acyltransferase (decarboxylating) (3OAS6M7), EC 2.3.1.41
   6-methyl-heptanoyl-ACP + H+ + Malonyl-[acyl-carrier protein] → 8-methyl-3-oxo-nonanoyl-ACP + acyl carrier protein + CO2  (cytosol)
   Genes: ERR1203941.contigs.RAST.CDS.245 and ERR1203941.contigs.RAST.CDS.242
   MetaNetX MNXR47570

58. 8-methyl-3-oxo-nonanoyl-ACPNADP+ oxidoreductase (3OAR8M9), EC 1.1.1.100
   8-methyl-3-oxo-nonanoyl-ACP + H+ + NADPH ⇌ 8-methyl-3-hydroxy-nonanoyl-ACP + NADP+  (cytosol)
   Genes: ERR1203941.contigs.RAST.CDS.96 or ERR1203941.contigs.RAST.CDS.32 or ERR1203941.contigs.RAST.CDS.241 or ERR1203941.contigs.RAST.CDS.74
   MetaNetX MNXR27692

59. 8-methyl-nonanoyl-ACPmalonyl-[acyl-carrier-protein] C-acyltransferase (decarboxylating) (3OAS8M9), EC 2.3.1.41
   8-methyl-nonanoyl-ACP + H+ + Malonyl-[acyl-carrier protein] → 10-methyl-3-oxo-undecanoyl-ACP + acyl carrier protein + CO2  (cytosol)
   Genes: ERR1203941.contigs.RAST.CDS.242 and ERR1203941.contigs.RAST.CDS.245
   MetaNetX MNXR47571

60. 10-methyl-3-oxo-undecanoyl-ACPNADP+ oxidoreductase (3OAR10M11), EC 1.1.1.100
   10-methyl-3-oxo-undecanoyl-ACP + H+ + NADPH ⇌ 10-methyl-3-hydroxy-undecanoyl-ACP + NADP+  (cytosol)
   Genes: ERR1203941.contigs.RAST.CDS.241 or ERR1203941.contigs.RAST.CDS.74 or ERR1203941.contigs.RAST.CDS.96 or ERR1203941.contigs.RAST.CDS.32
   MetaNetX MNXR27696

61. 3-hydroxyacyl-CoA ((R)-3-hydroxybutanoyl-CoA) (ECOAH1R), EC 4.2.1.55
   (R)-3-hydroxybutanoyl-CoA(4-) ⇌ crotonoyl-CoA(4-) + H2O  (cytosol)
   Genes: ERR1203941.contigs.RAST.CDS.410
   MetaNetX MNXR154

62. 3-hydroxyacyl-CoA dehydratase (3-hydroxybutanoyl-CoA) (ECOAH1), EC 4.2.1.17
   (S)-3-hydroxybutanoyl-CoA(4-) ⇌ crotonoyl-CoA(4-) + H2O  (cytosol)
   MetaNetX MNXR1863

63. Fatty-Acid- Coenzyme A Ligase (FACOAL1821), EC 6.2.1.3
   ATP + CoA + linoleate ⇌ AMP + linoleic coenzyme A + Diphosphate  (cytosol)
   MetaNetX MNXR99175

64. Fatty Acyl Coenzyme A Desaturase (N-C18:2CoA -> N-C18:3CoA) (DESAT18_9)
   H+ + linoleic coenzyme A + NADH + O2 → 2 H2O + gamma-linolenoyl-CoA(4-) + NAD+  (cytosol)
   MetaNetX MNXR97249

65. 3-hydroxyacyl-CoA dehydrogenase (acetoacetyl-CoA) (HACD1), EC 1.1.1.35
   Acetoacetyl-CoA + H+ + NADH ⇌ (S)-3-hydroxybutanoyl-CoA(4-) + NAD+  (cytosol)
   Genes: ERR1203941.contigs.RAST.CDS.397 and unknown gene
   MetaNetX MNXR2899

66. 3-hydroxyacyl-CoA dehydrogenase (3-oxohexanoyl-CoA) (HACD2), EC 1.1.1.35
   3-Oxohexanoyl-CoA + H+ + NADH ⇌ (S)-3-Hydroxyhexanoyl-CoA + NAD+  (cytosol)
   Genes: unknown gene and ERR1203941.contigs.RAST.CDS.397
   MetaNetX MNXR2901

67. 3-hydroxyacyl-CoA dehydrogenase (3-oxooctanoyl-CoA) (HACD3), EC 1.1.1.35
   3-Oxooctanoyl-CoA + H+ + NADH ⇌ (S)-3-Hydroxyoctanoyl-CoA + NAD+  (cytosol)
   Genes: ERR1203941.contigs.RAST.CDS.397 and unknown gene
   MetaNetX MNXR2902

68. 3-hydroxyacyl-CoA dehydrogenase (3-oxodecanoyl-CoA) (HACD4), EC 1.1.1.35
   3-Oxodecanoyl-CoA + H+ + NADH ⇌ (S)-3-Hydroxydecanoyl-CoA + NAD+  (cytosol)
   Genes: unknown gene and ERR1203941.contigs.RAST.CDS.397
   MetaNetX MNXR2903

69. 3-hydroxyacyl-CoA dehydrogenase (3-oxododecanoyl-CoA) (HACD5), EC 1.1.1.35
   3-Oxododecanoyl-CoA + H+ + NADH ⇌ (S)-3-Hydroxydodecanoyl-CoA + NAD+  (cytosol)
   Genes: unknown gene and ERR1203941.contigs.RAST.CDS.397
   MetaNetX MNXR2904

70. 3-hydroxyacyl-CoA dehydrogenase (3-oxotetradecanoyl-CoA) (HACD6), EC 1.1.1.35
   3-Oxotetradecanoyl-CoA + H+ + NADH ⇌ (S)-3-Hydroxytetradecanoyl-CoA + NAD+  (cytosol)
   Genes: ERR1203941.contigs.RAST.CDS.397 and unknown gene
   MetaNetX MNXR2905

71. 3-hydroxyacyl-CoA dehydrogenase (3-oxohexadecanoyl-CoA) (HACD7), EC 1.1.1.35
   3-oxopalmitoyl-CoA(4-) + H+ + NADH ⇌ (S)-3-Hydroxyhexadecanoyl-CoA + NAD+  (cytosol)
   Genes: unknown gene and ERR1203941.contigs.RAST.CDS.397
   MetaNetX MNXR2906

72. 3-hydroxyacyl-CoA dehydrogenase (2-Methylacetoacetyl-CoA) (HACD9), EC 1.1.1.35
   (2S,3S)-3-hydroxy-2-methylbutanoyl-CoA(4-) + NAD+ ⇌ 2-methylacetoacetyl-CoA(4-) + H+ + NADH  (cytosol)
   Genes: ERR1203941.contigs.RAST.CDS.397 and unknown gene
   MetaNetX MNXR2909

73. 3-hydroxyadipyl-CoA dehydrogenase (NADH) (HADPCOADH3), EC 1.1.1.35
   (3S)-3-Hydroxyadipyl-CoA + NAD+ → H+ + NADH + 3-Oxoadipyl-CoA  (cytosol)
   Genes: ERR1203941.contigs.RAST.CDS.397 and unknown gene
   MetaNetX MNXR60328

74. beta-ketoacyl-ACP synthase (KAS14), EC 2.3.1.41
   Acetyl-ACP + H+ + Malonyl-[acyl-carrier protein] → acyl carrier protein + Acetoacetyl-ACP + CO2  (cytosol)
   Genes: ERR1203941.contigs.RAST.CDS.245 and ERR1203941.contigs.RAST.CDS.242
   MetaNetX MNXR83172

75. 3-oxoacyl-[acyl-carrier-protein] reductase (n-C4:0) (3OAR40), EC 1.1.1.100
   Acetoacetyl-ACP + H+ + NADPH ⇌ (3R)-3-Hydroxyacyl-[acyl-carrier protein] + NADP+  (cytosol)
   Genes: ERR1203941.contigs.RAST.CDS.241 or ERR1203941.contigs.RAST.CDS.74 or ERR1203941.contigs.RAST.CDS.96 or ERR1203941.contigs.RAST.CDS.32
   MetaNetX MNXR74285

76. 3-hydroxyacyl-[acyl-carrier-protein] dehydratase (n-C4:0) (3HAD40), EC 4.2.1.59
   (3R)-3-Hydroxyacyl-[acyl-carrier protein] → But-2-enoyl-[acyl-carrier protein] + H2O  (cytosol)
   MetaNetX MNXR71008

77. enoyl-[acyl-carrier-protein] reductase (NADH) (n-C4:0) (EAR40x), EC 1.3.1.9
   But-2-enoyl-[acyl-carrier protein] + H+ + NADH → Butyryl-ACP (n-C4:0ACP) + NAD+  (cytosol)

78. 3-oxoacyl-[acyl-carrier-protein] synthase (n-C6:0) (3OAS60), EC 2.3.1.41
   Butyryl-ACP (n-C4:0ACP) + H+ + Malonyl-[acyl-carrier protein] → 3-Oxohexanoyl-[acyl-carrier protein] + acyl carrier protein + CO2  (cytosol)
   Genes: ERR1203941.contigs.RAST.CDS.245 and ERR1203941.contigs.RAST.CDS.242
   MetaNetX MNXR81385

79. 3-oxoacyl-[acyl-carrier-protein] reductase (n-C6:0) (3OAR60), EC 1.1.1.100
   3-Oxohexanoyl-[acyl-carrier protein] + H+ + NADPH ⇌ (R)-3-Hydroxyhexanoyl-[acyl-carrier protein] + NADP+  (cytosol)
   Genes: ERR1203941.contigs.RAST.CDS.74 or ERR1203941.contigs.RAST.CDS.241 or ERR1203941.contigs.RAST.CDS.32 or ERR1203941.contigs.RAST.CDS.96
   MetaNetX MNXR68190

80. 3-hydroxyacyl-[acyl-carrier-protein] dehydratase (n-C6:0) (3HAD60), EC 4.2.1.59
   (R)-3-Hydroxyhexanoyl-[acyl-carrier protein] → H2O + trans-Hex-2-enoyl-[acyl-carrier protein]  (cytosol)
   MetaNetX MNXR68177

81. enoyl-[acyl-carrier-protein] reductase (NADH) (n-C6:0) (EAR60x), EC 1.3.1.9
   H+ + NADH + trans-Hex-2-enoyl-[acyl-carrier protein] → Hexanoyl-ACP (n-C6:0ACP) + NAD+  (cytosol)
   MetaNetX MNXR68780

82. 3-oxoacyl-[acyl-carrier-protein] synthase (n-C8:0) (3OAS80), EC 2.3.1.41
   H+ + Hexanoyl-ACP (n-C6:0ACP) + Malonyl-[acyl-carrier protein] → 3-Oxooctanoyl-[acyl-carrier protein] + acyl carrier protein + CO2  (cytosol)
   Genes: ERR1203941.contigs.RAST.CDS.242 and ERR1203941.contigs.RAST.CDS.245
   MetaNetX MNXR81386

83. 3-oxoacyl-[acyl-carrier-protein] reductase (n-C8:0) (3OAR80), EC 1.1.1.100
   3-Oxooctanoyl-[acyl-carrier protein] + H+ + NADPH ⇌ (R)-3-Hydroxyoctanoyl-[acyl-carrier protein] + NADP+  (cytosol)
   Genes: ERR1203941.contigs.RAST.CDS.74 or ERR1203941.contigs.RAST.CDS.241 or ERR1203941.contigs.RAST.CDS.32 or ERR1203941.contigs.RAST.CDS.96
   MetaNetX MNXR68191

84. 3-hydroxyacyl-[acyl-carrier-protein] dehydratase (n-C8:0) (3HAD80), EC 4.2.1.59
   (R)-3-Hydroxyoctanoyl-[acyl-carrier protein] → H2O + trans-Oct-2-enoyl-[acyl-carrier protein]  (cytosol)
   MetaNetX MNXR68178

85. enoyl-[acyl-carrier-protein] reductase (NADH) (n-C8:0) (EAR80x), EC 1.3.1.9
   H+ + NADH + trans-Oct-2-enoyl-[acyl-carrier protein] → NAD+ + Octanoyl-ACP (n-C8:0ACP)  (cytosol)
   MetaNetX MNXR68782

86. 3-oxoacyl-[acyl-carrier-protein] synthase (n-C10:0) (3OAS100), EC 2.3.1.41
   H+ + Malonyl-[acyl-carrier protein] + Octanoyl-ACP (n-C8:0ACP) → 3-Oxodecanoyl-[acyl-carrier protein] + acyl carrier protein + CO2  (cytosol)
   Genes: ERR1203941.contigs.RAST.CDS.242 and ERR1203941.contigs.RAST.CDS.245
   MetaNetX MNXR81380

87. 3-oxoacyl-[acyl-carrier-protein] reductase (n-C10:0) (3OAR100), EC 1.1.1.100
   3-Oxodecanoyl-[acyl-carrier protein] + H+ + NADPH ⇌ (R)-3-Hydroxydecanoyl-[acyl-carrier protein] + NADP+  (cytosol)
   Genes: ERR1203941.contigs.RAST.CDS.241 or ERR1203941.contigs.RAST.CDS.74 or ERR1203941.contigs.RAST.CDS.96 or ERR1203941.contigs.RAST.CDS.32
   MetaNetX MNXR68183

88. 3-hydroxyacyl-[acyl-carrier-protein] dehydratase (n-C10:0) (3HAD100), EC 4.2.1.59
   (R)-3-Hydroxydecanoyl-[acyl-carrier protein] → H2O + trans-Dec-2-enoyl-[acyl-carrier protein]  (cytosol)
   MetaNetX MNXR68167

89. enoyl-[acyl-carrier-protein] reductase (NADH) (n-C10:0) (EAR100x), EC 1.3.1.9
   H+ + NADH + trans-Dec-2-enoyl-[acyl-carrier protein] → Decanoyl-ACP (n-C10:0ACP) + NAD+  (cytosol)
   MetaNetX MNXR68768

90. 3-oxoacyl-[acyl-carrier-protein] synthase (n-C12:0) (3OAS120), EC 2.3.1.41
   Decanoyl-ACP (n-C10:0ACP) + H+ + Malonyl-[acyl-carrier protein] → 3-Oxododecanoyl-[acyl-carrier protein] + acyl carrier protein + CO2  (cytosol)
   Genes: ERR1203941.contigs.RAST.CDS.245 and ERR1203941.contigs.RAST.CDS.242
   MetaNetX MNXR81381

91. 3-oxoacyl-[acyl-carrier-protein] reductase (n-C12:0) (3OAR120), EC 1.1.1.100
   3-Oxododecanoyl-[acyl-carrier protein] + H+ + NADPH ⇌ (R)-3-Hydroxydodecanoyl-[acyl-carrier protein] + NADP+  (cytosol)
   Genes: ERR1203941.contigs.RAST.CDS.241 or ERR1203941.contigs.RAST.CDS.74 or ERR1203941.contigs.RAST.CDS.96 or ERR1203941.contigs.RAST.CDS.32
   MetaNetX MNXR68184

92. 3-hydroxyacyl-[acyl-carrier-protein] dehydratase (n-C12:0) (3HAD120), EC 4.2.1.59
   (R)-3-Hydroxydodecanoyl-[acyl-carrier protein] → H2O + trans-Dodec-2-enoyl-[acyl-carrier protein]  (cytosol)
   MetaNetX MNXR68168

93. enoyl-[acyl-carrier-protein] reductase (NADH) (n-C12:0) (EAR120x), EC 1.3.1.9
   H+ + NADH + trans-Dodec-2-enoyl-[acyl-carrier protein] → Dodecanoyl-ACP (n-C12:0ACP) + NAD+  (cytosol)
   MetaNetX MNXR68770

94. 3-oxoacyl-[acyl-carrier-protein] synthase (n-C14:0) (3OAS140), EC 2.3.1.41
   Dodecanoyl-ACP (n-C12:0ACP) + H+ + Malonyl-[acyl-carrier protein] → 3-Oxotetradecanoyl-[acyl-carrier protein] + acyl carrier protein + CO2  (cytosol)
   Genes: ERR1203941.contigs.RAST.CDS.245 and ERR1203941.contigs.RAST.CDS.242
   MetaNetX MNXR81382

95. 3-oxoacyl-[acyl-carrier-protein] reductase (n-C14:0) (3OAR140), EC 1.1.1.100
   3-Oxotetradecanoyl-[acyl-carrier protein] + H+ + NADPH ⇌ (R)-3-Hydroxytetradecanoyl-[acyl-carrier protein] + NADP+  (cytosol)
   Genes: ERR1203941.contigs.RAST.CDS.32 or ERR1203941.contigs.RAST.CDS.96 or ERR1203941.contigs.RAST.CDS.74 or ERR1203941.contigs.RAST.CDS.241
   MetaNetX MNXR68185

96. 3-hydroxyacyl-[acyl-carrier-protein] dehydratase (n-C14:0) (3HAD140), EC 4.2.1.59
   (R)-3-Hydroxytetradecanoyl-[acyl-carrier protein] → H2O + trans-Tetradec-2-enoyl-[acyl-carrier protein]  (cytosol)
   MetaNetX MNXR68170

97. enoyl-[acyl-carrier-protein] reductase (NADH) (n-C14:0) (EAR140x), EC 1.3.1.9
   H+ + NADH + trans-Tetradec-2-enoyl-[acyl-carrier protein] → Myristoyl-ACP (n-C14:0ACP) + NAD+  (cytosol)
   MetaNetX MNXR68773

98. 3-oxoacyl-[acyl-carrier-protein] synthase (n-C16:0) (3OAS160), EC 2.3.1.41
   H+ + Malonyl-[acyl-carrier protein] + Myristoyl-ACP (n-C14:0ACP) → 3-Oxohexadecanoyl-[acyl-carrier protein] + acyl carrier protein + CO2  (cytosol)
   Genes: ERR1203941.contigs.RAST.CDS.242 and ERR1203941.contigs.RAST.CDS.245
   MetaNetX MNXR81383

99. 3-oxoacyl-[acyl-carrier-protein] reductase (n-C16:0) (3OAR160), EC 1.1.1.100
   3-Oxohexadecanoyl-[acyl-carrier protein] + H+ + NADPH ⇌ R-3-hydroxypalmitoyl-[acyl-carrier protein] + NADP+  (cytosol)
   Genes: ERR1203941.contigs.RAST.CDS.74 or ERR1203941.contigs.RAST.CDS.241 or ERR1203941.contigs.RAST.CDS.32 or ERR1203941.contigs.RAST.CDS.96
   MetaNetX MNXR68186

100. 3-hydroxyacyl-[acyl-carrier-protein] dehydratase (n-C16:0) (3HAD160), EC 4.2.1.59
   R-3-hydroxypalmitoyl-[acyl-carrier protein] → H2O + trans-Hexadec-2-enoyl-[acyl-carrier protein]  (cytosol)
   MetaNetX MNXR68172

101. enoyl-[acyl-carrier-protein] reductase (NADH) (n-C16:0) (EAR160x), EC 1.3.1.9
   H+ + NADH + trans-Hexadec-2-enoyl-[acyl-carrier protein] → NAD+ + Palmitoyl-ACP (n-C16:0ACP)  (cytosol)
   MetaNetX MNXR74372

102. 3-oxoacyl-[acyl-carrier-protein] synthase (n-C18:0) (3OAS180), EC 2.3.1.41
   H+ + Malonyl-[acyl-carrier protein] + Palmitoyl-ACP (n-C16:0ACP) → 3-Oxooctadecanoyl-[acyl-carrier protein] + acyl carrier protein + CO2  (cytosol)
   Genes: ERR1203941.contigs.RAST.CDS.242 and ERR1203941.contigs.RAST.CDS.245
   MetaNetX MNXR79893

103. 3-oxoacyl-[acyl-carrier-protein] reductase (n-C18:0) (3OAR180), EC 1.1.1.100
   3-Oxooctadecanoyl-[acyl-carrier protein] + H+ + NADPH ⇌ (R)-3-Hydroxyoctadecanoyl-[acyl-carrier protein] + NADP+  (cytosol)
   Genes: ERR1203941.contigs.RAST.CDS.96 or ERR1203941.contigs.RAST.CDS.32 or ERR1203941.contigs.RAST.CDS.241 or ERR1203941.contigs.RAST.CDS.74
   MetaNetX MNXR27735

104. 3-hydroxyacyl-[acyl-carrier-protein] dehydratase (n-C18:0) (3HAD180), EC 4.2.1.59
   (R)-3-Hydroxyoctadecanoyl-[acyl-carrier protein] → H2O + trans-octadec-2-enoyl-[acyl-carrier protein]  (cytosol)
   MetaNetX MNXR27736

105. enoyl-[acyl-carrier-protein] reductase (NADH) (n-C18:0) (EAR180x), EC 1.3.1.9
   H+ + NADH + trans-octadec-2-enoyl-[acyl-carrier protein] → NAD+ + Octadecanoyl-ACP (n-C18:0ACP)  (cytosol)
   MetaNetX MNXR27738